Sulfur metabolism - Pseudomonas alloputida
KEGG pathway pald00920
Organism: Pseudomonas alloputida (Prokaryotes > Bacteria > other Gammaproteobacteria > Pseudomonas)
Derived from the reference map by orthology, which does not show that the pathway is active here.
Class: Metabolism > Energy metabolism

[Assimilatory sulfate reduction, sulfate => H2S (module M00176, complete in this genome)]
1. Sulfate <=> Adenylyl sulfate. ATP + Sulfate <=> Diphosphate + Adenylyl sulfate (R00529, EC 2.7.7.4). Catalysed by bifunctional enzyme CysN/CysC: cysN (LU682_024865); sulfate adenylyltransferase subunit 2: cysD (LU682_024870).
2. Adenylyl sulfate => 3'-Phosphoadenylyl sulfate. ATP + Adenylyl sulfate <=> ADP + 3'-Phosphoadenylyl sulfate (R00509, EC 2.7.1.25). Catalysed by bifunctional enzyme CysN/CysC: cysN.
3. 3'-Phosphoadenylyl sulfate => Sulfite. Thioredoxin + 3'-Phosphoadenylyl sulfate <=> Thioredoxin disulfide + Sulfite + Adenosine 3',5'-bisphosphate (R02021, EC 1.8.4.8). Catalysed by phosphoadenosine phosphosulfate reductase: LU682_019335.
4. Sulfite <=> Hydrogen sulfide. Hydrogen sulfide + 3 NADP+ + 3 H2O <=> Sulfite + 3 NADPH + 3 H+ (R00858, EC 1.8.1.2). Catalysed by sulfite reductase (NADPH) flavoprotein alpha-component: LU682_022640, LU682_004620; sulfite reductase (NADPH) hemoprotein beta-component: LU682_019120.

[Cysteine biosynthesis, serine => cysteine (module M00021, complete in this genome)]
1. L-Serine => O-Acetyl-L-serine. L-Serine + Acetyl-CoA <=> O-Acetyl-L-serine + CoA (R00586, EC 2.3.1.30). Catalysed by serine O-acetyltransferase: LU682_000995, cysE (LU682_004520), LU682_005860, LU682_014850.
2. O-Acetyl-L-serine + Hydrogen sulfide => L-Cysteine. O-Acetyl-L-serine + Hydrogen sulfide <=> L-Cysteine + Acetate (R00897, EC 2.5.1.47). Catalysed by cysteine synthase: cysK (LU682_007155).

[Dimethylsulfoniopropionate (DMSP) degradation, demethylation pathway, DMSP => methanethiol (module M00990, partly present)]
1. S,S-Dimethyl-beta-propiothetin => 3-(Methylthio)propanoate. Reaction R10333. No gene is listed for this step.
2. 3-(Methylthio)propanoate => 3-(Methylthio)propanoyl-CoA. ATP + 3-(Methylthio)propanoate + CoA <=> AMP + Diphosphate + 3-(Methylthio)propanoyl-CoA (R10820, EC 6.2.1.44). Catalysed by 3-(methylthio)propionyl---CoA ligase: LU682_012240, LU682_016655.
3. 3-(Methylthio)propanoyl-CoA => 3-(Methylthio)acryloyl-CoA. 3-(Methylthio)propanoyl-CoA + Acceptor <=> 3-(Methylthio)acryloyl-CoA + Reduced acceptor (R11130, EC 1.3.99.41). Catalysed by 3-(methylsulfanyl)propanoyl-CoA dehydrogenase: LU682_001780, LU682_001790, LU682_012235, LU682_020760.
4. 3-(Methylthio)acryloyl-CoA => Methanethiol + Acetaldehyde. Reaction R10936. No gene is listed for this step.

[Further reactions]
- Thiosulfate => Sulfate. Thiosulfate + 5 H2O + 8 Ferricytochrome c <=> 2 Sulfate + 8 Ferrocytochrome c + 10 H+ (R10151). Catalysed by sulfur-oxidizing protein SoxY: LU682_017245.
- 3'-Phosphoadenylyl sulfate => Adenylyl sulfate. 3'-Phosphoadenylyl sulfate + H2O <=> Adenylyl sulfate + Orthophosphate (R00508, EC 3.1.3.7). Catalysed by 3'(2'), 5'-bisphosphate nucleotidase: cysQ (LU682_001165).
- O-Succinyl-L-homoserine + Hydrogen sulfide => Succinate + L-Homocysteine. O-Succinyl-L-homoserine + Hydrogen sulfide <=> L-Homocysteine + Succinate (R01288, EC 2.5.1.48, 2.5.1.-). Catalysed by cystathionine gamma-synthase: LU682_003570; O-succinylhomoserine sulfhydrylase: LU682_021025.
- Hydrogen sulfide => Polysulfide. n Hydrogen sulfide + n Quinone <=> Polysulfide + n Hydroquinone (R10152, EC 1.8.5.4). Catalysed by sulfide:quinone oxidoreductase: LU682_000040.
- Thiosulfate => Sulfite. Thiosulfate + Cyanide ion <=> Sulfite + Thiocyanate (R01931, EC 2.8.1.1). Catalysed by thiosulfate/3-mercaptopyruvate sulfurtransferase: LU682_026750, LU682_027820; thiosulfate sulfurtransferase: glpE (LU682_002000).
- L-Homoserine => O-Succinyl-L-homoserine. Succinyl-CoA + L-Homoserine <=> CoA + O-Succinyl-L-homoserine (R01777, EC 2.3.1.46). Catalysed by homoserine O-acetyltransferase/O-succinyltransferase: LU682_027715.
- Taurine => Sulfite. Taurine + 2-Oxoglutarate + Oxygen <=> Sulfite + Aminoacetaldehyde + Succinate + CO2 (R05320, EC 1.14.11.17). Catalysed by taurine dioxygenase: tauD (LU682_001005).
- Alkanesulfonate => Sulfite. Alkanesulfonate + Reduced FMN + Oxygen <=> Aldehyde + FMN + Sulfite + H2O (R07210, EC 1.14.14.5). Catalysed by FMN reductase: ssuE (LU682_001040), msuE (LU682_016810); alkanesulfonate monooxygenase: ssuD (LU682_001050), LU682_014420.
- Dimethyl sulfone => Methanesulfonic acid. Dimethyl sulfone + 2 Reduced FMN + 2 Oxygen <=> Methanesulfonic acid + Formaldehyde + 2 FMN + 2 H2O (R10203, EC 1.14.14.35). Catalysed by dimethylsulfone monooxygenase: sfnG (LU682_016805).
- Methanesulfonic acid => Sulfite. Methanesulfonic acid + Reduced FMN + Oxygen <=> FMN + Sulfite + H2O + Formaldehyde (R10206, EC 1.14.14.34, 1.14.14.5). Catalysed by FMN reductase: ssuE, msuE; alkanesulfonate monooxygenase: ssuD, LU682_014420.

[Other genes on the map]
- LU682_008490: sulfate ABC transporter substrate-binding protein [K02048]
- LU682_028095: sulfate ABC transporter substrate-binding protein [K23163]
- cysT (LU682_028090): sulfate ABC transporter permease subunit CysT [K02046]
- cysW (LU682_028085): sulfate ABC transporter permease subunit CysW [K02047]
- LU682_028080: sulfate ABC transporter ATP-binding protein [K02045; EC 7.3.2.3]
- tauA (LU682_001020): taurine ABC transporter substrate-binding protein [K15551]
- tauC (LU682_001010): taurine ABC transporter permease TauC [K15552]
- tauB (LU682_001015): taurine ABC transporter ATP-binding subunit [K10831; EC 7.6.2.7]
- LU682_000695: ABC transporter substrate-binding protein [K15553]
- LU682_000890: ABC transporter substrate-binding protein [K15553]
- LU682_001045: sulfonate ABC transporter substrate-binding protein [K15553]
- LU682_012375: aliphatic sulfonate ABC transporter substrate-binding protein [K15553]
- LU682_014370: aliphatic sulfonate ABC transporter substrate-binding protein [K15553]
- LU682_014375: ABC transporter substrate-binding protein [K15553]
- LU682_014430: ABC transporter substrate-binding protein [K15553]
- LU682_000705: ABC transporter permease [K15554]
- LU682_000895: ABC transporter permease [K15554]
- ssuC (LU682_001055): aliphatic sulfonate ABC transporter permease SsuC [K15554]
- LU682_000700: ABC transporter ATP-binding protein [K15555; EC 7.6.2.14]
- LU682_000900: ABC transporter ATP-binding protein [K15555; EC 7.6.2.14]
- ssuB (LU682_001060): aliphatic sulfonates ABC transporter ATP-binding protein [K15555; EC 7.6.2.14]

[Modules complete in this genome]
- Cysteine biosynthesis, serine => cysteine (M00021)
- Assimilatory sulfate reduction, sulfate => H2S (M00176)
